Trehalose biosynthesis in Citrus sinensis

Class: Glycan biosynthesis. Proteins placed by automatic annotation (unreviewed entries).

Member: trehalose-phosphatase (EC 3.1.3.12). Genes: CISIN_1g0023142mg (A0A067E2K2), CISIN_1g015439mg (A0A067EAX2), CISIN_1g036329mg (A0A067ELN0), CISIN_1g018797mg (A0A067ELW1), CISIN_1g020273mg (A0A067EN56), CISIN_1g016635mg (A0A067FQJ2), CISIN_1g017025mg (A0A067GZM8), CISIN_1g0408962mg (A0A067H349)
  alpha,alpha-trehalose 6-phosphate + H2O = alpha,alpha-trehalose + phosphate [RHEA:23420]
